Pathway: Carbon fixation in photosynthetic organisms - Gimesia alba
KEGG pathway gaz00710
Organism: Gimesia alba (Prokaryotes > Bacteria > Planctomycetota > Gimesia)
Derived from the reference map by orthology, which does not show that the pathway is active here.
Only part of this genome's gene assignments is listed here.
Class: Metabolism > Energy metabolism

Reductive pentose phosphate cycle (Calvin cycle) (module M00165, partly present):
(1) CO2 + D-Ribulose 1,5-bisphosphate => 3-Phospho-D-glycerate. Reaction R00024.
(2) 3-Phospho-D-glycerate => 3-Phospho-D-glyceroyl phosphate. ATP + 3-Phospho-D-glycerate <=> ADP + 3-Phospho-D-glyceroyl phosphate (R01512, EC 2.7.2.3). Catalysed by phosphoglycerate kinase: pgk (Pan241w_05540).
(3) 3-Phospho-D-glyceroyl phosphate => D-Glyceraldehyde 3-phosphate. D-Glyceraldehyde 3-phosphate + Orthophosphate + NAD+ <=> 3-Phospho-D-glyceroyl phosphate + NADH + H+ (R01061, EC 1.2.1.12). Catalysed by glyceraldehyde 3-phosphate dehydrogenase (phosphorylating): gapA (Pan241w_25720).
(4) D-Glyceraldehyde 3-phosphate => Glycerone phosphate. Reaction R01015.
(5) D-Glyceraldehyde 3-phosphate + Glycerone phosphate => D-Fructose 1,6-bisphosphate. D-Fructose 1,6-bisphosphate <=> Glycerone phosphate + D-Glyceraldehyde 3-phosphate (R01068, EC 4.1.2.13). Catalysed by fructose-bisphosphate aldolase, class I: fda (Pan241w_42390); fructose-bisphosphate aldolase, class II: fba (Pan241w_10480).
(6) D-Fructose 1,6-bisphosphate => D-Fructose 6-phosphate. Reaction R00762.
(7) D-Fructose 6-phosphate + D-Glyceraldehyde 3-phosphate <=> D-Erythrose 4-phosphate + D-Xylulose 5-phosphate (R01067, EC 2.2.1.1). Catalysed by transketolase: tktA (Pan241w_52110), dxs_2 (Pan241w_52120).
(8) D-Erythrose 4-phosphate + Glycerone phosphate => Sedoheptulose 1,7-bisphosphate. Sedoheptulose 1,7-bisphosphate <=> Glycerone phosphate + D-Erythrose 4-phosphate (R01829, EC 4.1.2.13). Catalysed by fructose-bisphosphate aldolase, class I: fda; fructose-bisphosphate aldolase, class II: fba.
(9) From the product of step 7: D-Erythrose 4-phosphate + D-Fructose 6-phosphate => Sedoheptulose 7-phosphate + D-Glyceraldehyde 3-phosphate. Sedoheptulose 7-phosphate + D-Glyceraldehyde 3-phosphate <=> D-Erythrose 4-phosphate + D-Fructose 6-phosphate (R08575, EC 2.2.1.2). Catalysed by transaldolase: tal_1 (Pan241w_24200).
(10) From the product of step 8: Sedoheptulose 1,7-bisphosphate => Sedoheptulose 7-phosphate. Reaction R01845.
(11) Sedoheptulose 7-phosphate + D-Glyceraldehyde 3-phosphate <=> D-Ribose 5-phosphate + D-Xylulose 5-phosphate (R01641, EC 2.2.1.1). Catalysed by transketolase: tktA, dxs_2.
(12) D-Ribose 5-phosphate <=> D-Ribulose 5-phosphate (R01056, EC 5.3.1.6). Catalysed by ribose 5-phosphate isomerase B: ywlF_1 (Pan241w_08080), ywlF_2 (Pan241w_13040).
(13) From the product of step 11: D-Xylulose 5-phosphate => D-Ribulose 5-phosphate. D-Ribulose 5-phosphate <=> D-Xylulose 5-phosphate (R01529, EC 5.1.3.1). Catalysed by ribulose-phosphate 3-epimerase: rpe (Pan241w_25710).
(14) D-Ribulose 5-phosphate => D-Ribulose 1,5-bisphosphate. Reaction R01523.

Further reactions:
* Oxaloacetate => (S)-Malate. (S)-Malate + NAD+ <=> Oxaloacetate + NADH + H+ (R00342, EC 1.1.1.37). Catalysed by malate dehydrogenase: mdh (Pan241w_35330).
* Pyruvate => Phosphoenolpyruvate. ATP + Pyruvate + Orthophosphate <=> AMP + Phosphoenolpyruvate + Diphosphate (R00206, EC 2.7.9.1). Catalysed by pyruvate, orthophosphate dikinase: ppdK (Pan241w_12560).
* Oxaloacetate => Phosphoenolpyruvate. ATP + Oxaloacetate <=> ADP + Phosphoenolpyruvate + CO2 (R00341, EC 4.1.1.49). Catalysed by phosphoenolpyruvate carboxykinase (ATP): pckA (Pan241w_21070).
